Pathway: Vitamin B6 metabolism - Exiguobacterium acetylicum
KEGG pathway eace00750
Organism: Exiguobacterium acetylicum (Prokaryotes > Bacteria > Bacilli > Exiguobacterium)
Genes are placed on KEGG's reference pathway by orthology. The organism may not use every step.
Class: Metabolism > Metabolism of cofactors and vitamins

[Reactions]
  2-Oxo-3-hydroxy-4-phosphobutanoate <=> O-Phospho-4-hydroxy-L-threonine. O-Phospho-4-hydroxy-L-threonine + 2-Oxoglutarate <=> 2-Oxo-3-hydroxy-4-phosphobutanoate + L-Glutamate (R05085, EC 2.6.1.52). Catalysed by phosphoserine aminotransferase: serC (KKI46_09570).
  D-Ribose 5-phosphate + D-Glyceraldehyde 3-phosphate + L-Glutamine => Pyridoxal phosphate. D-Ribose 5-phosphate + D-Glyceraldehyde 3-phosphate + L-Glutamine <=> Pyridoxal phosphate + L-Glutamate + 3 H2O + Orthophosphate (R10089, EC 4.3.3.6). Catalysed by pyridoxal 5'-phosphate synthase pdxS subunit: pdxS (KKI46_00065); pyridoxal 5'-phosphate synthase pdxT subunit: pdxT (KKI46_00070).
  Pyridoxal => Pyridoxal phosphate. ATP + Pyridoxal <=> ADP + Pyridoxal phosphate (R00174, EC 2.7.1.35). Catalysed by pyridoxine kinase: pdxK (KKI46_15705).
  Pyridoxine => Pyridoxine phosphate. ATP + Pyridoxine <=> ADP + Pyridoxine phosphate (R01909, EC 2.7.1.35). Catalysed by pyridoxine kinase: pdxK.
  Pyridoxamine => Pyridoxamine phosphate. ATP + Pyridoxamine <=> ADP + Pyridoxamine phosphate (R02493, EC 2.7.1.35). Catalysed by pyridoxine kinase: pdxK.

[Modules complete in this genome]
  Pyridoxal phosphate biosynthesis, R5P + glyceraldehyde-3P + glutamine => pyridoxal-P (M00916)
